Pathway: alpha-Linolenic acid metabolism - Podospora anserina
KEGG pathway pan00592
Organism: Podospora anserina (Eukaryotes > Fungi > Ascomycetes > Sordariomycetes)
The steps and any description are KEGG's general ones. This genome's genes are matched to them by orthology.
Class: Metabolism > Lipid metabolism

Reactions
* 3-Oxo-OPC8-CoA => OPC6-CoA. OPC6-CoA + Acetyl-CoA <=> CoA + 3-Oxo-OPC8-CoA (R07891, EC 2.3.1.16). Catalysed by acetyl-CoA acyltransferase 1: PODANSg323, PODANSg2826, PODANSg2917.
* 3-Oxo-OPC6-CoA => OPC4-CoA. OPC4-CoA + Acetyl-CoA <=> CoA + 3-Oxo-OPC6-CoA (R07895, EC 2.3.1.16). Catalysed by acetyl-CoA acyltransferase 1: PODANSg323, PODANSg2826, PODANSg2917.
* 3-Oxo-OPC4-CoA => (+)-7-Isojasmonic acid CoA. (+)-7-Isojasmonic acid CoA + Acetyl-CoA <=> CoA + 3-Oxo-OPC4-CoA (R07899, EC 2.3.1.16). Catalysed by acetyl-CoA acyltransferase 1: PODANSg323, PODANSg2826, PODANSg2917.
* Phosphatidylcholine => (9Z,12Z,15Z)-Octadecatrienoic acid. Phosphatidylcholine + H2O <=> 1-Acyl-sn-glycero-3-phosphocholine + (9Z,12Z,15Z)-Octadecatrienoic acid (R07859, EC 3.1.1.4). Catalysed by TAG lipase / steryl ester hydrolase / phospholipase A2 / LPA acyltransferase: PODANSg2357; cytosolic phospholipase A2: PODANSg6300.
